Protein homeostasis > protein quality control > smallHsp holdase chaperone activities > class-M-II protein
Glycine max, MapMan bin assignment (PLAZA 5.0)

Identifier: 19.1.8.9
Parent bin: Protein homeostasis > protein quality control > smallHsp holdase chaperone activities

Genes assigned to this bin (2):
- LOC100787482 (26.5 kDa heat shock protein, mitochondrial)
- LOC100798019 (small heat shock protein, chloroplastic-like)
